Organism: Quercus lobata
Source: MapMan bin assignment (PLAZA 5.0)

Ornithine aminotransferase (1):
DELTA-OAT

MapMan bin: Amino acid metabolism > biosynthesis > glutamate family > glutamate-derived amino acids > proline > alternative pathway
Identifier: 4.1.1.1.4.2
Parent bin: Amino acid metabolism > biosynthesis > glutamate family > glutamate-derived amino acids > proline
Child terms with annotated genes: Amino acid metabolism > biosynthesis > glutamate family > glutamate-derived amino acids > proline > alternative pathway > ornithine aminotransferase (1)
